EMBL GEMs Planomicrobium okeanokoites Marseille P2029: Valine, leucine and isoleucine degradation
Organism: Planomicrobium okeanokoites Marseille P2029
7 reactions and 9 genes.
The model file names no subsystems; reactions are grouped by the subsystem or pathway that their identifiers have in BiGG, VMH, KEGG or MetaCyc, so a group may be only a fragment of its pathway.

1. 3-hydroxyacyl-CoA dehydratase (3-hydroxyisobutyryl-CoA) (mitochondria), EC 4.2.1.17
   H2O + 2-Methylprop-2-enoyl-CoA => (S)-3-Hydroxyisobutyryl-CoA  (cytosol)

2. 2 Methylprop 2 enoyl CoA  2 Methylbut 2 enoyl CoA, EC 4.2.1.17
   H2O + Trans-2-Methylbut-2-enoyl-CoA <=> (S)-3-Hydroxy-2-methylbutyryl-CoA  (cytosol)
   Genes: WP_084242560.1 or WP_084246387.1

3. 3 hydroxyacyl CoA dehydrogenase  2 Methylacetoacetyl CoA, EC 1.1.1.35
   NAD+ + (S)-3-Hydroxy-2-methylbutyryl-CoA <=> H+ + NADH + 2-Methyl-3-acetoacetyl-CoA  (cytosol)
   Genes: WP_084242514.1

4. 2-Methylacetyl-CoA thiolase, EC 2.3.1.9
   CoA + 2-Methyl-3-acetoacetyl-CoA => Acetyl-CoA + Propanoyl-CoA  (cytosol)
   Genes: WP_084242513.1 or WP_084245419.1

5. 2-oxoisovalerate dehydrogenase (acylating; 4-methyl-2-oxopentaoate), EC 1.2.1.25
   4-Methyl-2-oxopentanoate + CoA + NAD+ => CO2 + NADH + Isovaleryl-CoA  (cytosol)
   Genes: WP_084246015.1 and WP_084246017.1 and WP_084246019.1 and WP_084246021.1

6. 2-oxoisovalerate dehydrogenase (acylating; 3-methyl-2-oxobutanoate), EC 1.2.1.25
   3-Methyl-2-oxobutanoate + CoA + NAD+ => CO2 + NADH + Isobutyryl-CoA  (cytosol)
   Genes: WP_084246015.1 and WP_084246017.1 and WP_084246019.1 and WP_084246021.1

7. 2-oxoisovalerate dehydrogenase (acylating; 3-methyl-2-oxopentanoate), EC 1.2.1.25
   (S)-3-Methyl-2-oxopentanoate + CoA + NAD+ => CO2 + NADH + 2-Methylbutanoyl-CoA  (cytosol)
   Genes: WP_084246015.1 and WP_084246017.1 and WP_084246019.1 and WP_084246021.1

Genes: WP_084242560.1, WP_084246387.1, WP_084242514.1, WP_084242513.1, WP_084245419.1, WP_084246015.1, WP_084246017.1, WP_084246019.1, WP_084246021.1